A KEGG organism pathway
Organism: Acinetobacter chenhuanii (Prokaryotes > Bacteria > other Gammaproteobacteria > Acinetobacter)
Genes are placed on KEGG's reference pathway by orthology. The organism may not use every step.
Only part of this genome's gene assignments is listed here.

Reactions
* L-Tyrosine <=> 3-(4-Hydroxyphenyl)pyruvate. L-Tyrosine + 2-Oxoglutarate <=> 3-(4-Hydroxyphenyl)pyruvate + L-Glutamate (R00734, EC 2.6.1.9). Catalysed by histidinol-phosphate aminotransferase: hisC (ABLB96_05910).
* 4-Maleylacetoacetate <=> 4-Fumarylacetoacetate (R03181, EC 5.2.1.2). Catalysed by maleylacetoacetate isomerase: maiA (ABLB96_02295).
* 4-Fumarylacetoacetate => Acetoacetate + Fumarate. Acetoacetate + Fumarate <=> 4-Fumarylacetoacetate + H2O (R01364, EC 3.7.1.2). Catalysed by fumarylacetoacetase: fahA (ABLB96_02290).
* Tyramine => 4-Hydroxyphenylacetaldehyde. Tyramine + H2O + Oxygen <=> 4-Hydroxyphenylacetaldehyde + Ammonia + Hydrogen peroxide (R02382, EC 1.4.3.21). Catalysed by primary-amine oxidase: tynA (ABLB96_10740).
* Dopamine => 3,4-Dihydroxyphenylacetaldehyde. Dopamine + H2O + Oxygen <=> 3,4-Dihydroxyphenylacetaldehyde + Ammonia + Hydrogen peroxide (R04300, EC 1.4.3.21). Catalysed by primary-amine oxidase: tynA.

The pathway described above: Tyrosine metabolism - Acinetobacter chenhuanii
KEGG pathway achu00350
Class: Metabolism > Amino acid metabolism
